N-acetylmuramate degradation in Parabacteroides gordonii MS-1 = DSM 23371

Class: Amino-sugar metabolism. Proteins placed by automatic annotation (unreviewed entries).

Member: N-acetylmuramic acid 6-phosphate etherase (EC 4.2.1.126). Genes: murQ (HMPREF1536_00935, A0A0F5JPN9)
  N-acetyl-D-muramate 6-phosphate + H2O = N-acetyl-D-glucosamine 6-phosphate + (R)-lactate [RHEA:26410]
